Gluconeogenesis in Horticoccus luteus KSB-15

Genome GCF_019464535.1 (Verrucomicrobiota); 3 of 6 orthologous groups present.

- PpsA, Phosphoenolpyruvate synthase/pyruvate phosphate dikinase (COG0574; EC 2.7.9.1;EC 2.7.9.2): K0B96_RS08780 (WP_220166215.1, 938 aa)
  pyruvate + phosphate + ATP = phosphoenolpyruvate + AMP + diphosphate + H(+); pyruvate + ATP + H2O = phosphoenolpyruvate + AMP + phosphate + 2 H(+)
- PckG, Phosphoenolpyruvate carboxykinase, GTP-dependent (COG1274; EC 4.1.1.32): K0B96_RS08760 (WP_255558911.1, 637 aa)
  oxaloacetate + GTP = phosphoenolpyruvate + GDP + CO2
- SuhB, Archaeal fructose-1,6-bisphosphatase (COG0483; EC 3.1.3.11): K0B96_RS01755 (WP_220163152.1, 338 aa), K0B96_RS08300 (WP_220166004.1, 272 aa), K0B96_RS12570 (WP_220161244.1, 254 aa)
  beta-D-fructose 1,6-bisphosphate + H2O = beta-D-fructose 6-phosphate + phosphate
Not found in this genome: PckA (COG1866), Fbp (COG0158), FbpC (COG3855)
